One subsystem of EMBL GEMs Actinomyces radicidentis CCUG 36733, a genome-scale metabolic model of Actinomyces radicidentis CCUG 36733: 66 reactions and 32 genes.
The model file names no subsystems; reactions are grouped by the subsystem or pathway that their identifiers have in BiGG, VMH, KEGG or MetaCyc, so a group may be only a fragment of its pathway.

- 2 D-Alanine + ATP ⇌ ADP + D-Alanyl-D-alanine + H+ + Phosphate in the cytosol. D-alanine-D-alanine ligase (reversible) (EC 6.3.2.4), encoded by WP_067941269.1 or WP_084355574.1.
- D-Alanyl-D-alanine + ATP + UDP-N-acetylmuramoyl-L-alanyl-D-gamma-glutamyl-meso-2,6-diaminopimelate → ADP + H+ + Phosphate + UDP-N-acetylmuramoyl-L-alanyl-D-glutamyl-meso-2,6-diaminopimeloyl-D-alanyl-D-alanine in the cytosol. UDP-N-acetylmuramoyl-L-alanyl-D-glutamyl-meso-2,6-diaminopimeloyl-D-alanyl-D-alanine synthetase (EC 6.3.2.10), encoded by WP_067942652.1.
- Undecaprenyl phosphate + UDP-N-acetylmuramoyl-L-alanyl-D-glutamyl-meso-2,6-diaminopimeloyl-D-alanyl-D-alanine → Undecaprenyl-diphospho-N-acetylmuramoyl-L-alanyl-D-glutamyl-meso-2,6-diaminopimeloyl-D-alanyl-D-alanine + UMP in the cytosol. Phospho-N-acetylmuramoyl-pentapeptide-transferase (meso-2,6-diaminopimelate) (EC 2.7.8.13), encoded by WP_067942654.1.
- UDP-N-acetyl-D-glucosamine + Undecaprenyl-diphospho-N-acetylmuramoyl-L-alanyl-D-glutamyl-meso-2,6-diaminopimeloyl-D-alanyl-D-alanine → H+ + Undecaprenyl-diphospho-N-acetylmuramoyl-(N-acetylglucosamine)-L-ala-D-glu-meso-2,6-diaminopimeloyl-D-ala-D-ala + UDP in the cytosol. UDP-N-acetylglucosamine-N-acetylmuramyl-(pentapeptide)pyrophosphoryl-undecaprenol N-acetylglucosamine transferase (EC 2.4.1.227), encoded by WP_067941066.1 or WP_067942657.1.
- Ethanolamine → Acetaldehyde + Ammonium in the cytosol. Ethanolamine ammonia-lyase (EC 4.3.1.7), no gene assigned.
- ATP [cytosol] + CoA [cytosol] + Decanoate (n-C10:0) [periplasm] + H+ [periplasm] → AMP [cytosol] + Decanoyl-CoA (n-C10:0CoA) [cytosol] + H+ [cytosol] + Diphosphate [cytosol]. Fatty-acid-CoA ligase (decanoate transport via vectoral Co-A coupling), encoded by WP_067942634.1.
- Decanoyl-CoA (n-C10:0CoA) + H2O → CoA + Decanoate (n-C10:0) + H+ in the cytosol. Fatty-acid-CoA thioesterase (decanoate) (EC 3.1.2.2), encoded by WP_067942420.1.
- Acyl carrier protein + ATP + Decanoate (n-C10:0) → AMP + Decanoyl-ACP (n-C10:0ACP) + Diphosphate in the cytosol. Acyl-[acyl-carrier-protein] synthetase  (n-C10:0) (EC 6.2.1.20), no gene assigned.
- Decanoyl-ACP (n-C10:0ACP) + H+ + Malonyl-[acyl-carrier protein] → 3-Oxododecanoyl-[acyl-carrier protein] + Acyl carrier protein + CO2 in the cytosol. 3-oxoacyl-[acyl-carrier-protein] synthase (n-C12:0) (EC 2.3.1.86), no gene assigned.
- 3-Oxododecanoyl-[acyl-carrier protein] + H+ + NADPH ⇌ (R)-3-Hydroxydodecanoyl-[acyl-carrier protein] + NADP+ in the cytosol. 3-oxoacyl-[acyl-carrier-protein] reductase (n-C12:0) (EC 2.3.1.86), encoded by WP_067942747.1 or WP_084355713.1.
- Acyl carrier protein + ATP + Tetradecanoate (n-C14:0) → AMP + Myristoyl-ACP (n-C14:0ACP) + Diphosphate in the cytosol. Acyl-[acyl-carrier-protein] synthetase (n-C14:0) (EC 6.2.1.20), no gene assigned.
- Acyl carrier protein + ATP + Tetradecenoate (n-C14:1) → AMP + Diphosphate + Cis-tetradec-7-enoyl-[acyl-carrier protein] (n-C14:1) in the cytosol. Acyl-[acyl-carrier-protein] synthetase  (n-C14:1) (EC 6.2.1.20), no gene assigned.
- Acyl carrier protein + ATP + Hexadecanoate (n-C16:0) → AMP + Palmitoyl-ACP (n-C16:0ACP) + Diphosphate in the cytosol. Acyl-[acyl-carrier-protein] synthetase  (n-C16:0) (EC 6.2.1.20), no gene assigned.
- Acyl carrier protein + ATP + Octadecanoate (n-C18:0) → AMP + Octadecanoyl-ACP (n-C18:0ACP) + Diphosphate in the cytosol. Acyl-[acyl-carrier-protein] synthetase  (n-C18:0) (EC 6.2.1.20), no gene assigned.
- Acyl carrier protein + ATP + Dodecanoate (n-C12:0) → AMP + Dodecanoyl-ACP (n-C12:0ACP) + Diphosphate in the cytosol. Acyl-[acyl-carrier-protein] synthetase  (n-C12:0) (EC 6.2.1.), no gene assigned.
- ATP [cytosol] + CoA [cytosol] + Dodecanoate (n-C12:0) [periplasm] + H+ [periplasm] → AMP [cytosol] + Dodecanoyl-CoA (n-C12:0CoA) [cytosol] + H+ [cytosol] + Diphosphate [cytosol]. Fatty-acid-CoA ligase (dodecanoate transport via vectoral Co-A coupling), encoded by WP_067942634.1.
- Dodecanoyl-CoA (n-C12:0CoA) + H2O → CoA + Dodecanoate (n-C12:0) + H+ in the cytosol. Fatty-acid-CoA thioesterase (dodecanoate) (EC 3.1.2.2), encoded by WP_067942420.1.
- ATP [cytosol] + CoA [cytosol] + H+ [periplasm] + Tetradecanoate (n-C14:0) [periplasm] → AMP [cytosol] + H+ [cytosol] + Diphosphate [cytosol] + Tetradecanoyl-CoA (n-C14:0CoA) [cytosol]. Fatty-acid-CoA ligase (tetradecanoate transport via vectoral Co-A coupling), encoded by WP_067942634.1.
- H2O + Tetradecanoyl-CoA (n-C14:0CoA) → CoA + H+ + Tetradecanoate (n-C14:0) in the cytosol. Fatty-acid-CoA thioesterase (tetradecanoate) (EC 3.1.2.2), encoded by WP_067942420.1.
- ATP [cytosol] + CoA [cytosol] + H+ [periplasm] + Tetradecenoate (n-C14:1) [periplasm] → AMP [cytosol] + H+ [cytosol] + Diphosphate [cytosol] + Tetradecenoyl-CoA (n-C14:1CoA) [cytosol]. Fatty-acid-CoA ligase (tetradecenoate transport via vectoral Co-A coupling), encoded by WP_067942634.1.
- H2O + Tetradecenoyl-CoA (n-C14:1CoA) → CoA + H+ + Tetradecenoate (n-C14:1) in the cytosol. Fatty-acid-CoA thioesterase (tetradecenoate), encoded by WP_067942420.1.
- ATP [cytosol] + CoA [cytosol] + H+ [periplasm] + Hexadecanoate (n-C16:0) [periplasm] → AMP [cytosol] + H+ [cytosol] + Palmitoyl-CoA (n-C16:0CoA) [cytosol] + Diphosphate [cytosol]. Fatty-acid-CoA ligase (hexadecanoate transport via vectoral Co-A coupling), encoded by WP_067942634.1.
- H2O + Palmitoyl-CoA (n-C16:0CoA) → CoA + H+ + Hexadecanoate (n-C16:0) in the cytosol. Fatty-acid-CoA thioesterase (hexadecanoate) (EC 3.1.2.22), encoded by WP_067942420.1.
- ATP [cytosol] + CoA [cytosol] + H+ [periplasm] + Hexadecenoate (n-C16:1) [periplasm] → AMP [cytosol] + H+ [cytosol] + Hexadecenoyl-CoA (n-C16:1CoA) [cytosol] + Diphosphate [cytosol]. Fatty-acid-CoA ligase (hexadecenoate transport via vectoral Co-A coupling), encoded by WP_067942634.1.
- H2O + Hexadecenoyl-CoA (n-C16:1CoA) → CoA + H+ + Hexadecenoate (n-C16:1) in the cytosol. Fatty-acid-CoA thioesterase (hexadecenoate), encoded by WP_067942420.1.
- ATP [cytosol] + CoA [cytosol] + H+ [periplasm] + Octadecanoate (n-C18:0) [periplasm] → AMP [cytosol] + H+ [cytosol] + Diphosphate [cytosol] + Stearoyl-CoA (n-C18:0CoA) [cytosol]. Fatty-acid-CoA ligase (octadecanoate transport via vectoral Co-A coupling), encoded by WP_067942634.1.
- H2O + Stearoyl-CoA (n-C18:0CoA) → CoA + H+ + Octadecanoate (n-C18:0) in the cytosol. Fatty-acid-CoA thioesterase (octadecanoate) (EC 3.1.2.2), encoded by WP_067942420.1.
- ATP [cytosol] + CoA [cytosol] + H+ [periplasm] + Octadecenoate (n-C18:1) [periplasm] → AMP [cytosol] + H+ [cytosol] + Octadecenoyl-CoA (n-C18:1CoA) [cytosol] + Diphosphate [cytosol]. Fatty-acid-CoA ligase (octadecenoate transport via vectoral Co-A coupling), encoded by WP_067942634.1.
- H2O + Octadecenoyl-CoA (n-C18:1CoA) → CoA + H+ + Octadecenoate (n-C18:1) in the cytosol. Fatty-acid-CoA thioesterase (octadecenoate), encoded by WP_067942420.1.
- ATP [cytosol] + CoA [cytosol] + H+ [periplasm] + Hexanoate (n-C6:0) [periplasm] → AMP [cytosol] + H+ [cytosol] + Hexanoyl-CoA (n-C6:0CoA) [cytosol] + Diphosphate [cytosol]. Fatty-acid-CoA ligase (hexanoate transport via vectoral Co-A coupling), encoded by WP_067942634.1.
- H2O + Hexanoyl-CoA (n-C6:0CoA) → CoA + H+ + Hexanoate (n-C6:0) in the cytosol. Fatty-acid-CoA thioesterase (hexanoate), encoded by WP_067942420.1.
- ATP [cytosol] + CoA [cytosol] + H+ [periplasm] + Octanoate (n-C8:0) [periplasm] → AMP [cytosol] + H+ [cytosol] + Octanoyl-CoA (n-C8:0CoA) [cytosol] + Diphosphate [cytosol]. Fatty-acid-CoA ligase (octanoate transport via vectoral Co-A coupling), encoded by WP_067942634.1.
- H2O + Octanoyl-CoA (n-C8:0CoA) → CoA + H+ + Octanoate (n-C8:0) in the cytosol. Fatty-acid-CoA thioesterase (octanoate), encoded by WP_067942420.1.
- Acetyl-CoA + D-Glucosamine 1-phosphate → N-Acetyl-D-glucosamine 1-phosphate + CoA + H+ in the cytosol. Glucosamine-1-phosphate N-acetyltransferase (EC 2.3.1.157), encoded by WP_067939559.1 or WP_067940746.1.
- N-Acetyl-D-glucosamine 1-phosphate + H+ + UTP → Diphosphate + UDP-N-acetyl-D-glucosamine in the cytosol. UDP-N-acetylglucosamine diphosphorylase (EC 2.7.7.23), encoded by WP_067939559.1 or WP_067940746.1.
- Phosphoenolpyruvate + UDP-N-acetyl-D-glucosamine → Phosphate + UDP-N-acetyl-3-O-(1-carboxyvinyl)-D-glucosamine in the cytosol. UDP-N-acetylglucosamine 1-carboxyvinyltransferase (EC 2.5.1.7), encoded by WP_067943708.1.
- H+ + NADPH + UDP-N-acetyl-3-O-(1-carboxyvinyl)-D-glucosamine → NADP+ + UDP-N-acetylmuramate in the cytosol. UDP-N-acetylenolpyruvoylglucosamine reductase (EC 1.3.1.98), no gene assigned.
- L-Alanine + ATP + UDP-N-acetylmuramate → ADP + H+ + Phosphate + UDP-N-acetylmuramoyl-L-alanine in the cytosol. UDP-N-acetylmuramoyl-L-alanine synthetase (EC 6.3.2.8), encoded by WP_067942659.1.
- ATP + D-Glutamate + UDP-N-acetylmuramoyl-L-alanine → ADP + H+ + Phosphate + UDP-N-acetylmuramoyl-L-alanyl-D-glutamate in the cytosol. UDP-N-acetylmuramoyl-L-alanyl-D-glutamate synthetase (EC 6.3.2.9), encoded by WP_067942655.1.
- Meso-2,6-Diaminoheptanedioate + ATP + UDP-N-acetylmuramoyl-L-alanyl-D-glutamate → ADP + H+ + Phosphate + UDP-N-acetylmuramoyl-L-alanyl-D-gamma-glutamyl-meso-2,6-diaminopimelate in the cytosol. UDP-N-acetylmuramoyl-L-alanyl-D-glutamyl-meso-2,6-diaminopimelate synthetase (EC 6.3.2.13), encoded by WP_067941495.1 or WP_067942650.1.
- CTP + D-Glucose 1-phosphate + H+ ⇌ Diphosphate + CDP-glucose in the cytosol. Alpha-D-glucose cytidylyltransferase (EC 2.7.7.33), no gene assigned.
- CDP-glucose → H2O + CDP-4-dehydro-6-deoxy-D-glucose in the cytosol. CDP glucose 4 6 dehydratase (EC 4.2.1.45), no gene assigned.
- H+ + NADH + CDP-4-dehydro-6-deoxy-D-glucose → H2O + NAD+ + CDP-4-dehydro-3-6-dideoxy-D-glucose in the cytosol. CDP 4 dehydro 6 deoxyglucose reductase, no gene assigned.
- H+ + NADH + CDP-4-dehydro-3-6-dideoxy-D-glucose → NAD+ + CDP-abequose in the cytosol. CDP abequose synthase, no gene assigned.
- CDP-abequose + Undecaprenyl diphosphate galactose-rhamnose-mannose → CDP + H+ + Undecaprenyl diphosphate galactose-rhamnose-mannose-abequose in the cytosol. Abequosyl transferase, no gene assigned.
- Acetyl-CoA + Undecaprenyl diphosphate galactose-rhamnose-mannose-abequose → CoA + Undecaprenyl diphosphate galactose-rhamnose-mannose-abequose-acetyl in the cytosol. O-antigen Acetyl-Transferase, no gene assigned.
- DTTP + D-Glucose 1-phosphate + H+ → DTDPglucose + Diphosphate in the cytosol. Glucose-1-phosphate thymidylyltransferase (EC 2.7.7.24), encoded by WP_067939556.1 or WP_067939597.1.
- DTDPglucose → DTDP-4-dehydro-6-deoxy-D-glucose + H2O in the cytosol. DTDPglucose 4,6-dehydratase (EC 4.2.1.46), encoded by WP_067939601.1 or WP_067939632.1.
- DTDP-4-dehydro-6-deoxy-D-glucose → DTDP-4-dehydro-6-deoxy-L-mannose in the cytosol. DTDP-4-dehydrorhamnose 3,5-epimerase (EC 5.1.3.13), no gene assigned.
- DTDP-4-dehydro-6-deoxy-L-mannose + H+ + NADPH → DTDP-L-rhamnose + NADP+ in the cytosol. DTDP-4-dehydrorhamnose reductase (EC 1.1.1.133), encoded by WP_067939594.1.
- DTDP-L-rhamnose + Undecaprenyl diphosphate galactose → DTDP + H+ + Undecaprenyl diphosphate galactose-rhamnose in the cytosol. Rhamnosyl transferase, no gene assigned.
- GDP-D-mannose + Undecaprenyl diphosphate galactose-rhamnose → GDP + H+ + Undecaprenyl diphosphate galactose-rhamnose-mannose in the cytosol. Mannosyl transferase, no gene assigned.
- D-Glucose 1-phosphate + H+ + UTP → Diphosphate + UDPglucose in the cytosol. UTP-glucose-1-phosphate uridylyltransferase (irreversible) (EC 2.7.7.9), encoded by WP_067939559.1 or WP_067944372.1.
- H2O + 2 NAD+ + UDPglucose → 3 H+ + 2 NADH + UDP-D-glucuronate in the cytosol. UDPglucose 6-dehydrogenase (EC 1.1.1.22), encoded by WP_067938974.1 or WP_067939641.1.
- D-Fructose 6-phosphate + L-Glutamine → D-Glucosamine 6-phosphate + L-Glutamate in the cytosol. Glutamine-fructose-6-phosphate transaminase (EC 2.6.1.16), encoded by WP_067940586.1 or WP_067942100.1.
- D-Glucosamine 1-phosphate ⇌ D-Glucosamine 6-phosphate in the cytosol. Phosphoglucosamine mutase (EC 5.4.2.10), no gene assigned.
- D-Glutamate ⇌ L-Glutamate in the cytosol. Glutamate racemase (EC 5.1.1.3), encoded by WP_084355224.1.
- GDP + H+ + D-Mannose 1-phosphate → GDP-D-mannose + Phosphate in the cytosol. Mannose-1-phosphate guanylyltransferase (GDP) (EC 2.7.7.22), encoded by WP_067942268.1.
- H2O + 1D-myo-Inositol 1-phosphate → Myo-Inositol + Phosphate in the cytosol. Myo-inositol 1-phosphatase (EC 3.1.3.25), encoded by WP_067941163.1.
- 2 Undecaprenyl-diphospho-N-acetylmuramoyl-(N-acetylglucosamine)-L-ala-D-glu-meso-2,6-diaminopimeloyl-D-ala-D-ala → 2 H+ + Two linked disacharide pentapeptide murein units (uncrosslinked, middle of chain) + 2 Undecaprenyl diphosphate in the extracellular space. Murein polymerizing transglycosylase, encoded by WP_067941501.1.
- Two linked disacharide pentapeptide murein units (uncrosslinked, middle of chain) → D-Alanine + Two disacharide linked murein units, pentapeptide crosslinked tetrapeptide (A2pm->D-ala) (middle of chain) in the extracellular space. Murein crosslinking transpeptidase 1A:(A2pm->D-ala) (periplasm), encoded by WP_067941501.1.
- Two linked disacharide pentapeptide murein units (uncrosslinked, middle of chain) → D-Alanyl-D-alanine + Two disacharide linked murein units, pentapeptide corsslinked tripeptide (A2pm->A2pm) (middle of chain) in the extracellular space. Murein crosslinking transpeptidase 1B:(A2pm->A2pm) (periplasm), encoded by WP_067941501.1.
- Two linked disacharide pentapeptide murein units (uncrosslinked, middle of chain) + Undecaprenyl-diphospho-N-acetylmuramoyl-(N-acetylglucosamine)-L-ala-D-glu-meso-2,6-diaminopimeloyl-D-ala-D-ala → H+ + Three linked disacharide pentapeptide murein units (uncrosslinked, middle of chain) + Undecaprenyl diphosphate in the extracellular space. Murein polymerizing transglycosylase 2 (three linked units), encoded by WP_067941501.1.
- Three linked disacharide pentapeptide murein units (uncrosslinked, middle of chain) → 2 D-Alanine + Three disacharide linked murein units (pentapeptide crosslinked tetrapeptide (A2pm->D-ala) tetrapeptide corsslinked tetrapeptide (A2pm->D-ala)) (middle of chain) in the extracellular space. Murein crosslinking transpeptidase 1A:(A2pm->D-ala) (periplasm), encoded by WP_067941501.1.
- H2O + Undecaprenyl diphosphate → H+ + Phosphate + Undecaprenyl phosphate in the cytosol. Undecaprenyl-diphosphatase, encoded by WP_067939443.1.
- 2 H+ + Undecaprenyl phosphate + UDPgalactose → UMP + Undecaprenyl diphosphate galactose in the cytosol. Undecaprenol-phosphate galactosephosphotransferase, no gene assigned.

Subsystem: Cell Envelope Biosynthesis